Organism: Solanum lycopersicum
Source: LycoCyc Gramene table (computationally predicted pathway/genome database)

Reactions in order:
1. N-acetyl-D-glucosamine + ATP => N-acetyl-D-glucosamine 6-phosphate + H+ + ADP (EC 2.7.1.59)
   enzyme: N-acetyl-D-glucosamine kinase, encoded by SGN-U580289

Genes (1): SGN-U580289

This is the pathway chitobiose degradation

Identifier: PWY0-1309
Pathway class: Carbohydrate Degradation
Linked pathways: N-acetyl-D-glucosamine 6-phosphate -> N-acetylglucosamine degradation I
Evidence in the reference record: experimental
